MapMan bin: RNA processing > RNA modification > tRNA methylation > TRM6-TRM61 tRNA adenosine-methyltransferase complex > component TRM61
Species: Helianthus annuus
Database: MapMan bin assignment (PLAZA 5.0)
Identifier: 16.5.7.1.1
Parent bin: RNA processing > RNA modification > tRNA methylation > TRM6-TRM61 tRNA adenosine-methyltransferase complex

Genes assigned to this bin (1):
- HanXRQChr09g0255001
